Pathway: Tyrosine metabolism - Rhizobium lusitanum
KEGG pathway rls00350
Organism: Rhizobium lusitanum (Prokaryotes > Bacteria > Alphaproteobacteria > Rhizobium)
Genes are placed on KEGG's reference pathway by orthology. The organism may not use every step.
Class: Metabolism > Amino acid metabolism

Tyrosine degradation, tyrosine => homogentisate (module M00044, partly present)
(1) L-Tyrosine <=> 3-(4-Hydroxyphenyl)pyruvate. L-Tyrosine + 2-Oxoglutarate <=> 3-(4-Hydroxyphenyl)pyruvate + L-Glutamate (R00734, EC 2.6.1.1, 2.6.1.9). Catalysed by aspartate aminotransferase: HB780_03590, HB780_18935; histidinol-phosphate aminotransferase: HB780_23355, HB780_31450.
(2) 3-(4-Hydroxyphenyl)pyruvate => Homogentisate. 3-(4-Hydroxyphenyl)pyruvate + Oxygen <=> Homogentisate + CO2 (R02521, EC 1.13.11.27). Catalysed by 4-hydroxyphenylpyruvate dioxygenase: hppD (HB780_11195).
(3) Homogentisate => 4-Maleylacetoacetate. Homogentisate + Oxygen <=> 4-Maleylacetoacetate (R02519, EC 1.13.11.5). Catalysed by homogentisate 1,2-dioxygenase: HB780_11190.
(4) 4-Maleylacetoacetate <=> 4-Fumarylacetoacetate (R03181, EC 5.2.1.2). Catalysed by maleylacetoacetate isomerase: maiA (HB780_11180).
(5) 4-Fumarylacetoacetate => Acetoacetate + Fumarate. Acetoacetate + Fumarate <=> 4-Fumarylacetoacetate + H2O (R01364, EC 3.7.1.2). Catalysed by fumarylacetoacetate (FAA) hydrolase: HB780_11185.

Catecholamine biosynthesis, tyrosine => dopamine => noradrenaline => adrenaline (module M00042, partly present)
(1) L-Tyrosine => 3,4-Dihydroxy-L-phenylalanine. L-Tyrosine + Oxygen <=> 3,4-Dihydroxy-L-phenylalanine + H2O (R00731, EC 1.14.18.1). Catalysed by tyrosinase: HB780_09565.
(2) 3,4-Dihydroxy-L-phenylalanine => Dopamine. 3,4-Dihydroxy-L-phenylalanine <=> Dopamine + CO2 (R02080, EC 4.1.1.28). Catalysed by aromatic-L-amino-acid/L-tryptophan decarboxylase: HB780_25900, ubiquinol.
(3) Dopamine => L-Noradrenaline. Reaction R02535. No gene is listed for this step.
(4) L-Noradrenaline => L-Adrenaline. Reaction R02533. No gene is listed for this step.

Further reactions
* 2-Hydroxy-5-carboxymethylmuconate semialdehyde <=> 5-Carboxymethyl-2-hydroxymuconate. 2-Hydroxy-5-carboxymethylmuconate semialdehyde + NAD+ + H2O <=> 5-Carboxymethyl-2-hydroxymuconate + NADH + H+ (R04418, EC 1.2.1.60). Catalysed by 5-carboxymethyl-2-hydroxymuconic-semialdehyde dehydrogenase: hpaE (HB780_12605).
* 5-Carboxymethyl-2-hydroxymuconate <=> 5-Carboxy-2-oxohept-3-enedioate (R04379, EC 5.3.3.10). Catalysed by 5-carboxymethyl-2-hydroxymuconate isomerase: HB780_12600.
* 3,4-Dihydroxyphenylacetaldehyde => 3,4-Dihydroxyphenylacetate. 3,4-Dihydroxyphenylacetaldehyde + NAD+ + H2O <=> 3,4-Dihydroxyphenylacetate + NADH + H+ (R03300, EC 1.2.1.39). Catalysed by phenylacetaldehyde dehydrogenase: HB780_12260.
* 5,6-Dihydroxyindole => Indole-5,6-quinone. 2 5,6-Dihydroxyindole + Oxygen <=> 2 Indole-5,6-quinone + 2 H2O (R04884, EC 1.14.18.1). Catalysed by tyrosinase: HB780_09565.
* L-Tyrosine => Tyramine. L-Tyrosine <=> Tyramine + CO2 (R00736, EC 4.1.1.28). Catalysed by aromatic-L-amino-acid/L-tryptophan decarboxylase: HB780_25900, ubiquinol.
* Tyramine => 4-Hydroxyphenylacetaldehyde. Tyramine + H2O + Oxygen <=> 4-Hydroxyphenylacetaldehyde + Ammonia + Hydrogen peroxide (R02382, EC 1.4.3.21, 1.4.3.4). Catalysed by monoamine oxidase: HB780_26165; primary-amine oxidase: HB780_13665.
* 4-Hydroxyphenylacetaldehyde <=> 4-Hydroxyphenylacetate. 4-Hydroxyphenylacetaldehyde + NAD+ + H2O <=> 4-Hydroxyphenylacetate + NADH + H+ (R02695, EC 1.2.1.39). Catalysed by phenylacetaldehyde dehydrogenase: HB780_12260.
* 3-Fumarylpyruvate => Pyruvate + Fumarate. 3-Fumarylpyruvate + H2O <=> Fumarate + Pyruvate (R01085, EC 3.7.1.20). Catalysed by fumarylpyruvate hydrolase: HB780_17145.
* 4-Hydroxyphenylacetate => 3,4-Dihydroxyphenylacetate. 4-Hydroxyphenylacetate + Oxygen + NADH + H+ <=> 3,4-Dihydroxyphenylacetate + NAD+ + H2O (R02698, EC 1.14.14.9). Catalysed by 4-hydroxyphenylacetate 3-monooxygenase: HB780_12585.
* L-Tyrosine => Dopaquinone. 3,4-Dihydroxy-L-phenylalanine + L-Tyrosine + Oxygen <=> Dopaquinone + 3,4-Dihydroxy-L-phenylalanine + H2O (R02078, EC 1.14.18.1). Catalysed by tyrosinase: HB780_09565.
* 2-Hydroxyhepta-2,4-dienedioate => 2,4-Dihydroxyhept-2-enedioate. 2-Hydroxyhepta-2,4-dienedioate + H2O <=> 2,4-Dihydroxyhept-2-enedioate (R06897, EC 4.2.1.-). Catalysed by 2-oxo-hept-3-ene-1,7-dioate hydratase: hpaH (HB780_12625).
* 2,4-Dihydroxyhept-2-enedioate => Succinate semialdehyde. Succinate semialdehyde + Pyruvate <=> 2,4-Dihydroxyhept-2-enedioate (R01647, EC 4.1.2.52). Catalysed by 4-hydroxy-2-oxoheptanedioate aldolase: HB780_08735, hpaI (HB780_12630).
* Succinate semialdehyde => Succinate. Succinate semialdehyde + NAD+ + H2O <=> Succinate + NADH + H+ (R00713, EC 1.2.1.16). Catalysed by succinate-semialdehyde dehydrogenase / glutarate-semialdehyde dehydrogenase: HB780_07020, gabD (HB780_12615), HB780_26225.
* Succinate semialdehyde => Succinate. Succinate semialdehyde + NADP+ + H2O <=> Succinate + NADPH + H+ (R00714, EC 1.2.1.16, 1.2.1.79). Catalysed by succinate-semialdehyde dehydrogenase / glutarate-semialdehyde dehydrogenase: HB780_07020, gabD, HB780_26225.
* 2-Oxohept-3-enedioate => 2,4-Dihydroxyhept-2-enedioate. 2-Oxohept-3-enedioate + H2O <=> 2,4-Dihydroxyhept-2-enedioate (R04132, EC 4.2.1.-). Catalysed by 2-oxo-hept-3-ene-1,7-dioate hydratase: hpaH.
* Dopamine => 3,4-Dihydroxyphenylacetaldehyde. Dopamine + H2O + Oxygen <=> 3,4-Dihydroxyphenylacetaldehyde + Ammonia + Hydrogen peroxide (R04300, EC 1.4.3.21, 1.4.3.4). Catalysed by monoamine oxidase: HB780_26165; primary-amine oxidase: HB780_13665.
* 3-Methoxytyramine => 3-Methoxy-4-hydroxyphenylacetaldehyde. 3-Methoxytyramine + H2O + Oxygen <=> 3-Methoxy-4-hydroxyphenylacetaldehyde + Hydrogen peroxide + Ammonia (R04890, EC 1.4.3.4). Catalysed by monoamine oxidase: HB780_26165.
* L-Noradrenaline => 3,4-Dihydroxymandelaldehyde. L-Noradrenaline + H2O + Oxygen <=> 3,4-Dihydroxymandelaldehyde + Ammonia + Hydrogen peroxide (R02532, EC 1.4.3.4). Catalysed by monoamine oxidase: HB780_26165.
* L-Normetanephrine => 3-Methoxy-4-hydroxyphenylglycolaldehyde. L-Normetanephrine + H2O + Oxygen <=> 3-Methoxy-4-hydroxyphenylglycolaldehyde + Ammonia + Hydrogen peroxide (R04893, EC 1.4.3.4). Catalysed by monoamine oxidase: HB780_26165.
* L-Adrenaline => 3,4-Dihydroxymandelaldehyde. L-Adrenaline + H2O + Oxygen <=> 3,4-Dihydroxymandelaldehyde + Methylamine + Hydrogen peroxide (R02919, EC 1.4.3.4). Catalysed by monoamine oxidase: HB780_26165.
* L-Metanephrine => 3-Methoxy-4-hydroxyphenylglycolaldehyde. L-Metanephrine + H2O + Oxygen <=> 3-Methoxy-4-hydroxyphenylglycolaldehyde + Hydrogen peroxide + Methylamine (R04894, EC 1.4.3.4). Catalysed by monoamine oxidase: HB780_26165.
* 3-Hydroxyphenylacetate => 3,4-Dihydroxyphenylacetate. 3-Hydroxyphenylacetate + Oxygen + NADH + H+ <=> 3,4-Dihydroxyphenylacetate + NAD+ + H2O (R03299, EC 1.14.14.9). Catalysed by 4-hydroxyphenylacetate 3-monooxygenase: HB780_12585.
* 3,4-Dihydroxyphenylethyleneglycol <=> 3,4-Dihydroxymandelaldehyde. 3,4-Dihydroxyphenylethyleneglycol + NAD+ <=> 3,4-Dihydroxymandelaldehyde + NADH + H+ (R04880, EC 1.1.1.1). Catalysed by alcohol dehydrogenase: HB780_30905; S-(hydroxymethyl)glutathione dehydrogenase / alcohol dehydrogenase: HB780_16190.

Other genes on the map
* HB780_29050: cytochrome
